Organism: Pisum sativum
Source: MapMan bin assignment (PLAZA 5.0)

Genes assigned to this bin (1):
- Psat4g175520

MapMan bin: Carbohydrate metabolism > sucrose metabolism > translocation > sucrose transporter
Identifier: 3.1.3.1
Parent bin: Carbohydrate metabolism > sucrose metabolism > translocation
